# Amino acid metabolism > degradation > gamma-aminobutyrate (GABA) > gamma-aminobutyric acid pyruvate transaminase

Organism: Malus domestica
Source: MapMan bin assignment (PLAZA 5.0)

Genes assigned to this bin (2):
- MD09G1139200
- MD17G1128700

Identifier: 4.2.2.1
Parent bin: Amino acid metabolism > degradation > gamma-aminobutyrate (GABA)
